# Steroid degradation - Serratia sarumanii
KEGG pathway ssar00984
Organism: Serratia sarumanii (Prokaryotes > Bacteria > Enterobacteria > Serratia)
Projected from a reference pathway through KEGG orthologs, so not all of it need apply to this organism.
Only part of this genome's gene assignments is listed here.
Class: Metabolism > Xenobiotics biodegradation and metabolism

Reactions:
  3-[(3aS,4S,5R,7aS)-5-Hydroxy-7a-methyl-1-oxooctahydro-1H-inden-4-yl]-3-oxopropanoyl-CoA => Acetyl-CoA + (3aS,4S,5R,7aS)-5-Hydroxy-7a-methyl-1-oxooctahydro-1H-indene-4-carboxyl-CoA. 3-[(3aS,4S,5R,7aS)-5-Hydroxy-7a-methyl-1-oxooctahydro-1H-inden-4-yl]-3-oxopropanoyl-CoA + CoA <=> (3aS,4S,5R,7aS)-5-Hydroxy-7a-methyl-1-oxooctahydro-1H-indene-4-carboxyl-CoA + Acetyl-CoA (R13479, EC 2.3.1.16). Catalysed by acetyl-CoA acyltransferase: fadA (SSARUM_000217), fadI (SSARUM_003353).
  9-Carboxy-6-methyl-3,7-dioxononanoyl-CoA => Acetyl-CoA + 7-Carboxy-4-methyl-5-oxoheptanoyl-CoA. 9-Carboxy-6-methyl-3,7-dioxononanoyl-CoA + CoA <=> 7-Carboxy-4-methyl-5-oxoheptanoyl-CoA + Acetyl-CoA (R13483, EC 2.3.1.16). Catalysed by acetyl-CoA acyltransferase: fadA, fadI.
  3,24-Dioxocholest-4-en-26-oyl-CoA => Propanoyl-CoA + 3-Oxochol-4-en-24-oyl-CoA. 3,24-Dioxocholest-4-en-26-oyl-CoA + CoA <=> 3-Oxochol-4-en-24-oyl-CoA + Propanoyl-CoA (R13467, EC 2.3.1.16). Catalysed by acetyl-CoA acyltransferase: fadA, fadI.
  3,22-Dioxochol-4-en-24-oyl-CoA => Acetyl-CoA + 3-Oxopregnene-20-carboxyl-CoA. 3,22-Dioxochol-4-en-24-oyl-CoA + CoA <=> 3-Oxopregnene-20-carboxyl-CoA + Acetyl-CoA (R13471, EC 2.3.1.16). Catalysed by acetyl-CoA acyltransferase: fadA, fadI.
